Protoporphyrin-IX biosynthesis in Winogradskyella flava

Class: Porphyrin-containing compound metabolism. Proteins placed by automatic annotation (unreviewed entries).

Sub-pathway: 5-aminolevulinate from L-glutamyl-tRNA(Glu)
Step 1 of 2: glutamyl-tRNA reductase (EC 1.2.1.70). Genes: hemA (H7F21_01615, A0A842IKF8)
  (S)-4-amino-5-oxopentanoate + tRNA(Glu) + NADP(+) = L-glutamyl-tRNA(Glu) + NADPH + H(+) [RHEA:12344]
Step 2 of 2: glutamate-1-semialdehyde 2,1-aminomutase (EC 5.4.3.8). Genes: hemL (H7F21_15325, A0A842IXP7)
  (S)-4-amino-5-oxopentanoate = 5-aminolevulinate [RHEA:14265]

Sub-pathway: coproporphyrinogen-III from 5-aminolevulinate
Step 1 of 4: porphobilinogen synthase (EC 4.2.1.24). Genes: hemB (H7F21_01650, A0A842INI9)
  2 5-aminolevulinate = porphobilinogen + 2 H2O + H(+) [RHEA:24064]
Step 4 of 4: uroporphyrinogen decarboxylase (EC 4.1.1.37). Genes: hemE (H7F21_01625, A0A842IPZ0)
  uroporphyrinogen III + 4 H(+) = coproporphyrinogen III + 4 CO2 [RHEA:19865]

Sub-pathway: protoporphyrinogen-IX from coproporphyrinogen-III (AdoMet route)
Step 1 of 1: coproporphyrinogen dehydrogenase (EC 1.3.98.3). Genes: hemN (H7F21_11955, A0A842IS04)
  coproporphyrinogen III + 2 S-adenosyl-L-methionine = protoporphyrinogen IX + 2 5'-deoxyadenosine + 2 L-methionine + 2 CO2 [RHEA:15425]

Sub-pathway: protoporphyrin-IX from protoporphyrinogen-IX
Step 1 of 1. Genes: H7F21_01585 (A0A842IPE8)
  protoporphyrinogen IX + 3 A = protoporphyrin IX + 3 AH2 [RHEA:62000]
